Proteasomal Pup-dependent pathway in Nocardioides oleivorans

Class: Protein degradation. Proteins placed by automatic annotation (unreviewed entries).

Other members. Genes: prcB (EUA93_16615, A0A4Q2RST8), pup (EUA93_16620, A0A4Q2RT42), prcA (EUA93_16610, A0A4Q2RV54), pafA (EUA93_16600, A0A4Q2RW69)
